N(7)-methylguanine-tRNA biosynthesis in Halomonas daqiaonensis

Class: tRNA modification. Proteins placed by automatic annotation (unreviewed entries).

Member: tRNA (guanine(46)-N(7))-methyltransferase (EC 2.1.1.33). Genes: trmB (SAMN04488129_11311, A0A1H7RQJ3)
  guanosine(46) in tRNA + S-adenosyl-L-methionine = N(7)-methylguanosine(46) in tRNA + S-adenosyl-L-homocysteine [RHEA:42708]
